Gut microbiome atlas model msp_1216: Aminoacyl-tRNA biosynthesis
Organism: unclassified Ruminococcaceae (metagenomic species pangenome msp_1216)
18 reactions.
The model file names no subsystems; reactions are grouped by the subsystem or pathway that their identifiers have in BiGG, VMH, KEGG or MetaCyc, so a group may be only a fragment of its pathway.

1. L-Tyrosine:tRNA(Tyr) ligase (AMP-forming) (rxn06280), EC 6.1.1.1
   ATP + H+ + L-Tyrosine + tRNA(Tyr) -> PPi + AMP + L-Tyrosyl-tRNA(Tyr)  (cytosol)

2. L-Alanine:tRNA(Ala) ligase (AMP-forming) (rxn06300), EC 6.1.1.7
   ATP + L-Alanine + H+ + tRNA(Ala) -> PPi + AMP + L-Alanyl-tRNA  (cytosol)

3. L-Arginine:tRNA(Arg) ligase (AMP-forming) (rxn06432), EC 6.1.1.19
   ATP + L-Arginine + H+ + tRNA(Arg) -> PPi + AMP + L-Arginyl-tRNA  (cytosol)

4. L-Asparagine:tRNA(Asn) ligase (AMP-forming) (rxn06434), EC 6.1.1.22
   ATP + H+ + L-Asparagine + tRNA(Asn) -> PPi + AMP + Asn-tRNA(Asn)  (cytosol)

5. L-Cysteine:tRNA(Cys) ligase (AMP-forming) (rxn06435), EC 6.1.1.16
   ATP + H+ + L-Cysteine + tRNA(Cys) -> PPi + AMP + L-Cysteinyl-tRNA(Cys)  (cytosol)

6. L-Glutamine:tRNA(Gln) ligase (AMP-forming) (rxn06437), EC 6.1.1.18
   ATP + L-Glutamine + H+ + tRNA(Gln) -> PPi + AMP + Gln-tRNA(Gln)  (cytosol)

7. Glycine:tRNA(Gly) ligase (AMP-forming) (rxn06438), EC 6.1.1.14
   ATP + Glycine + H+ + tRNA(Gly) -> PPi + AMP + Glycyl-tRNA(Gly)  (cytosol)

8. L-Histidine:tRNA(His) ligase (AMP-forming) (rxn06439), EC 6.1.1.21
   ATP + H+ + L-Histidine + tRNA(His) -> PPi + AMP + L-Histidyl-tRNA(His)  (cytosol)

9. L-Isoleucine:tRNA(Ile) ligase (AMP-forming) (rxn06440), EC 6.1.1.5
   ATP + H+ + L-Isoleucine + tRNA(Ile) -> PPi + AMP + L-Isoleucyl-tRNA(Ile)  (cytosol)

10. L-Leucine:tRNA(Leu) ligase (AMP-forming) (rxn06441), EC 6.1.1.4
   ATP + H+ + L-Leucine + tRNA(Leu) -> PPi + AMP + L-Leucyl-tRNA  (cytosol)

11. L-Methionine:tRNAMet ligase (AMP-forming) (rxn06443), EC 6.1.1.10
   ATP + L-Methionine + H+ + tRNA(Met) -> PPi + AMP + L-Methionyl-tRNA  (cytosol)

12. L-Phenylalanine:tRNA(Ala) ligase (AMP-forming) (rxn06444), EC 6.1.1.20
   ATP + L-Phenylalanine + H+ + tRNA(Phe) -> PPi + AMP + L-Phenylalanyl-tRNA(Phe)  (cytosol)

13. L-Proline:tRNA(Pro) ligase (AMP-forming) (rxn06445), EC 6.1.1.15
   ATP + H+ + L-Proline + tRNA(Pro) -> PPi + AMP + L-Prolyl-tRNA(Pro)  (cytosol)

14. L-Serine:tRNA(Ser) ligase (AMP-forming) (rxn06446), EC 6.1.1.11
   ATP + L-Serine + tRNA(Ser) -> PPi + AMP + L-Seryl-tRNA(Ser)  (cytosol)

15. L-Threonine:tRNA(Thr) ligase (AMP-forming) (rxn06447), EC 6.1.1.3
   ATP + L-Threonine + tRNA(Thr) -> PPi + AMP + L-Threonyl-tRNA(Thr)  (cytosol)

16. L-Tryptophan -tRNA(Trp) ligase (AMP-forming) (rxn06448), EC 6.1.1.2
   ATP + L-Tryptophan + H+ + tRNA(Trp) -> PPi + AMP + L-Tryptophanyl-tRNA(Trp)  (cytosol)

17. L-Valine:tRNAVal ligase (AMP-forming) (rxn06449), EC 6.1.1.9
   ATP + H+ + L-Valine + tRNA(Val) -> PPi + AMP + L-Valyl-tRNA(Val)  (cytosol)

18. L-Aspartate:tRNA(Asp) ligase (AMP-forming) (rxn06936), EC 6.1.1.12, 6.1.1.23
   ATP + L-Aspartate + H+ + tRNA(Asp) -> PPi + AMP + L-Aspartyl-tRNA(Asp)  (cytosol)